Glycerolipid metabolism - Paenibacillus macerans
KEGG pathway pmae00561
Organism: Paenibacillus macerans (Prokaryotes > Bacteria > Bacilli > Paenibacillus)
Derived from the reference map by orthology, which does not show that the pathway is active here.
Only part of this genome's gene assignments is listed here.
Class: Metabolism > Lipid metabolism

## Reactions
UDP-glucose => UDP-6-sulfoquinovose. UDP-glucose + Sulfite <=> UDP-6-sulfoquinovose + H2O (R05775, EC 3.13.1.1). Catalysed by UDP-sulfoquinovose synthase: LMZ02_22175.
Glycerol => sn-Glycerol 3-phosphate. ATP + Glycerol <=> ADP + sn-Glycerol 3-phosphate (R00847, EC 2.7.1.30). Catalysed by glycerol kinase: glpK (LMZ02_14555), glpK (LMZ02_17800).
Acyl phosphate + sn-Glycerol 3-phosphate => 1-Acyl-sn-glycerol 3-phosphate. Acyl phosphate + sn-Glycerol 3-phosphate <=> 1-Acyl-sn-glycerol 3-phosphate + Orthophosphate (R12241, EC 2.3.1.275). Catalysed by acyl phosphate:glycerol-3-phosphate acyltransferase: plsY (LMZ02_24700).
1,2-Diacyl-sn-glycerol => Phosphatidate. ATP + 1,2-Diacyl-sn-glycerol <=> ADP + Phosphatidate (R02240, EC 2.7.1.107). Catalysed by diacylglycerol kinase (ATP): LMZ02_11070.
1,2-Diacyl-sn-glycerol => 3-D-Glucosyl-1,2-diacylglycerol. UDP-glucose + 1,2-Diacyl-sn-glycerol <=> UDP + 3-D-Glucosyl-1,2-diacylglycerol (R02689, EC 2.4.1.315). Catalysed by processive 1,2-diacylglycerol beta-glucosyltransferase: LMZ02_13885.
3-D-Glucosyl-1,2-diacylglycerol => Diglucosyldiacylglycerol. 3-D-Glucosyl-1,2-diacylglycerol + UDP-glucose <=> Diglucosyldiacylglycerol + UDP (R04377, EC 2.4.1.315). Catalysed by processive 1,2-diacylglycerol beta-glucosyltransferase: LMZ02_13885.
Digalactosyl-diacylglycerol => 1,2-Diacyl-3-beta-D-galactosyl-sn-glycerol. Digalactosyl-diacylglycerol + H2O <=> 1,2-Diacyl-3-beta-D-galactosyl-sn-glycerol + D-Galactose (R04470, EC 3.2.1.22). Catalysed by alpha-galactosidase: LMZ02_03005, LMZ02_24040.
Glycerone => Glycerone phosphate. Phosphoenolpyruvate + Glycerone <=> Pyruvate + Glycerone phosphate (R01012, EC 2.7.1.121). Catalysed by phosphoenolpyruvate---glycerone phosphotransferase subunit DhaL: dhaL (LMZ02_12165).
D-Glycerate => 2-Phospho-D-glycerate. D-Glycerate + ATP <=> 2-Phospho-D-glycerate + ADP (R08572, EC 2.7.1.165). Catalysed by glycerate 2-kinase: LMZ02_03755, LMZ02_18965.
Glycerol <=> D-Glyceraldehyde. Glycerol + NADP+ <=> D-Glyceraldehyde + NADPH + H+ (R01041, EC 1.1.1.2). Catalysed by alcohol dehydrogenase (NADP+): LMZ02_00915.
Acyl-[acyl-carrier protein] => Acyl phosphate. Acyl-[acyl-carrier protein] + Orthophosphate <=> Acyl phosphate + Acyl-carrier protein (R12240, EC 2.3.1.274). Catalysed by phosphate acyltransferase: plsX (LMZ02_23810).
